MapMan bin: Protein modification > targeting peptide maturation > endomembrane system > site-1 protease (S1P)
Species: Zea mays
Database: MapMan bin assignment (MapMan store resource 537)
Identifier: 18.11.1.2
Parent bin: Protein modification > targeting peptide maturation > endomembrane system

Genes assigned to this bin (1):
- LOC103638020 (subtilisin-like protease SBT6.1)
